Menaquinone biosynthesis in Lucilia cuprina

Class: Quinol/quinone metabolism. Proteins placed by automatic annotation (unreviewed entries).

Other members. Genes: FF38_07615 (A0A0L0BZA9)
